Organism: Medicago truncatula
Source: MapMan bin assignment (PLAZA 5.0)

Genes assigned to this bin (1):
- Medtr2g007780

MapMan bin: Protein biosynthesis > ribosome biogenesis > large ribosomal subunit (LSU) > LSU processome > pre-60S ribosomal subunit nuclear export > export factor (MRT4)
Identifier: 17.1.2.2.2.6
Parent bin: Protein biosynthesis > ribosome biogenesis > large ribosomal subunit (LSU) > LSU processome > pre-60S ribosomal subunit nuclear export
